Pathway: Glycerolipid metabolism - Paracoccus fistulariae
KEGG pathway pfis00561
Organism: Paracoccus fistulariae (Prokaryotes > Bacteria > Alphaproteobacteria > Paracoccus)
Genes are placed on KEGG's reference pathway by orthology. The organism may not use every step.
Only part of this genome's gene assignments is listed here.
Class: Metabolism > Lipid metabolism

[Reactions]
  UDP-glucose => UDP-6-sulfoquinovose. UDP-glucose + Sulfite <=> UDP-6-sulfoquinovose + H2O (R05775, EC 3.13.1.1). Catalysed by UDP-sulfoquinovose synthase: JHX87_01200.
  Acyl phosphate + sn-Glycerol 3-phosphate => 1-Acyl-sn-glycerol 3-phosphate. Acyl phosphate + sn-Glycerol 3-phosphate <=> 1-Acyl-sn-glycerol 3-phosphate + Orthophosphate (R12241, EC 2.3.1.275). Catalysed by acyl phosphate:glycerol-3-phosphate acyltransferase: plsY (JHX87_10665).
  Digalactosyl-diacylglycerol => 1,2-Diacyl-3-beta-D-galactosyl-sn-glycerol. Digalactosyl-diacylglycerol + H2O <=> 1,2-Diacyl-3-beta-D-galactosyl-sn-glycerol + D-Galactose (R04470, EC 3.2.1.22). Catalysed by alpha-galactosidase: JHX87_16185.
  Glycerone => Glycerone phosphate. Phosphoenolpyruvate + Glycerone <=> Pyruvate + Glycerone phosphate (R01012, EC 2.7.1.121). Catalysed by phosphoenolpyruvate---glycerone phosphotransferase subunit DhaL: dhaL (JHX87_03200).
  D-Glyceraldehyde <=> D-Glycerate. D-Glyceraldehyde + NAD+ + H2O <=> D-Glycerate + NADH + H+ (R01752, EC 1.2.1.3). Catalysed by aldehyde dehydrogenase (NAD+): JHX87_02985, JHX87_13230, JHX87_15040.
  D-Glycerate => 2-Phospho-D-glycerate. D-Glycerate + ATP <=> 2-Phospho-D-glycerate + ADP (R08572, EC 2.7.1.165). Catalysed by glycerate 2-kinase: JHX87_16060.
  Acyl-[acyl-carrier protein] => Acyl phosphate. Acyl-[acyl-carrier protein] + Orthophosphate <=> Acyl phosphate + Acyl-carrier protein (R12240, EC 2.3.1.274). Catalysed by phosphate acyltransferase: plsX (JHX87_14705).
